One subsystem of AGORA2 Alloprevotella tannerae ATCC 51259, a genome-scale metabolic model of Alloprevotella tannerae ATCC 51259, version 2.01: 6 reactions and 8 genes.

1. 2-dehydro-3-deoxy-6-phosphogalactonate aldolase, EC 4.1.2.21
   2-Dehydro-3-deoxy-D-galactonate 6-phosphate ⇌ Glyceraldehyde 3-phosphate + Pyruvate  (cytosol)
   Genes: g.2651.peg.1693 or g.2651.peg.526

2. b-galactosidase, EC 3.2.1.23
   Water + Lactose → D-Galactose + D-glucose  (cytosol)
   Genes: (g.2651.peg.2334 or g.2651.peg.4522) or (g.2651.peg.4522 or g.2651.peg.2334)

3. Galactokinase, EC 2.7.1.6
   ATP + D-Galactose → ADP + D-galactopyranose 1-phosphate + proton  (cytosol)
   Genes: g.2651.peg.1029 or g.2651.peg.3244

4. UDPglucose-Hexose-1-Phosphate Uridylyltransferase, EC 2.7.7.12
   D-galactopyranose 1-phosphate + UDPglucose ⇌ D-Glucose 1-phosphate + UDP-D-galactose(2-)  (cytosol)

5. UTP-Glucose-1-Phosphate Uridylyltransferase, EC 2.7.7.9
   D-Glucose 1-phosphate + proton + UTP ⇌ Diphosphate + UDPglucose  (cytosol)

6. UDPglucose 4-Epimerase, EC 5.1.3.2
   UDPglucose ⇌ UDP-D-galactose(2-)  (cytosol)
   Genes: g.2651.peg.3549 or g.2651.peg.1323

Subsystem: Galactose metabolism